A KEGG organism pathway
Organism: Cobetia marina (Prokaryotes > Bacteria > other Gammaproteobacteria > Cobetia)
Genes are placed on KEGG's reference pathway by orthology. The organism may not use every step.

[Reaction sequence 1]
(1) Acetyl-CoA <=> Acetyl phosphate. Acetyl-CoA + Orthophosphate <=> CoA + Acetyl phosphate (R00230, EC 2.3.1.8). Catalysed by phosphate acetyltransferase: BFX80_04540, BFX80_07620.
(2) Acetyl phosphate <=> Acetate. ATP + Acetate <=> ADP + Acetyl phosphate (R00315, EC 2.7.2.1). Catalysed by acetate kinase: BFX80_07615.

[Further reactions]
- Sulfoacetaldehyde => Acetyl phosphate + Sulfite. Sulfoacetaldehyde + Orthophosphate <=> Acetyl phosphate + Sulfite (R05651, EC 2.3.3.15). Catalysed by sulfoacetaldehyde acetyltransferase: BFX80_04535.
- L-Glutamate => 2-Oxoglutarate. L-Glutamate + NAD+ + H2O <=> 2-Oxoglutarate + Ammonia + NADH + H+ (R00243, EC 1.4.1.2). Catalysed by glutamate dehydrogenase: BFX80_03210.
- Taurine => Sulfoacetaldehyde. Taurine + H2O + 2 Ferricytochrome c <=> Sulfoacetaldehyde + Ammonia + 2 Ferrocytochrome c + 2 H+ (R01685, EC 1.4.2.-). Catalysed by taurine dehydrogenase small subunit: BFX80_06520; taurine dehydrogenase large subunit: BFX80_04575.
- Taurine => 5-L-Glutamyl-taurine. (5-L-Glutamyl)-peptide + Taurine <=> Peptide + 5-L-Glutamyl-taurine (R01687, EC 2.3.2.2). Catalysed by gamma-glutamyltranspeptidase / glutathione hydrolase: BFX80_14070.
- L-Alanine <=> Pyruvate. L-Alanine + NAD+ + H2O <=> Pyruvate + Ammonia + NADH + H+ (R00396, EC 1.4.1.1). Catalysed by alanine dehydrogenase: BFX80_01525.

The pathway described above: Taurine and hypotaurine metabolism - Cobetia marina
KEGG pathway cmai00430
Class: Metabolism > Metabolism of other amino acids

[Modules complete in this genome]
- Phosphate acetyltransferase-acetate kinase pathway, acetyl-CoA => acetate (M00579)
